Organism: Raphidocelis subcapitata. Proteins placed by automatic annotation (unreviewed entries).

Other members. Genes: Rsub_11715 (A0A2V0PLJ1)

Pathway: 1-deoxy-D-xylulose 5-phosphate biosynthesis (metabolic intermediate biosynthesis) in Raphidocelis subcapitata.
